Carbohydrate-active enzymes of one genome, by CAZy family (locus or protein name [GenBank protein]).
Glycoside Hydrolases (GH) in 40 proteins; GlycosylTransferases (GT) in 34 proteins; Carbohydrate Esterases (CE) in 3 proteins; Carbohydrate-Binding Modules (CBM) in 8 proteins

GH1 (2): M9379_21550 (BglA) [UVE80344.1]; M9379_17220 (BglB) [UVE79618.1]
GH2 (2): M9379_05460 (UidA) (fragment) [UVE81366.1]; M9379_20605 (EbgA) [UVE80194.1]
GH3 (2): M9379_08200 (NagZ) [UVE81796.1]; M9379_02395 (BglX) [UVE82348.1]
GH4 (2): M9379_06220 (CelF) [UVE81481.1]; M9379_15530 (MelA) [UVE79358.1]
GH8 (1): M9379_18365 (BcsZ) [UVE79806.1]
GH13 (3): M9379_14810 (TreC) [UVE79235.1]; M9379_03730 (AmyA) [UVE81122.1]; M9379_18100 (MalS) [UVE79765.1]
GH23 (6): M9379_21185 (MltC) [UVE82518.1]; M9379_23665 (IpgF) [UVE82713.1]; M9379_13920 (SltY) [UVE79087.1]; M9379_08865 [UVE81895.1]; M9379_00245 (MltF) [UVE80580.1]; M9379_07760 (EmtA) [UVE81724.1]
GH23+CBM50+CBM50 (1): M9379_12820 (MltD) [UVE78898.1]
GH24 (1): M9379_10310 [UVE82127.1]
GH31 (2): M9379_16345 (YihQ) [UVE79481.1]; M9379_17705 (YicI) [UVE79691.1]
GH32 (1): M9379_01200 (CscA) [UVE80739.1]
GH37 (2): M9379_07705 (TreA) [UVE81716.1]; M9379_18435 [UVE79817.1]
GH63 (1): M9379_20585 (YgjK) [UVE80191.1]
GH65 (1): M9379_07045 (YcjT) [UVE81605.1]
GH73 (1): M9379_08325 (FlgJ) [UVE82407.1]
GH77 (1): M9379_19000 (MalQ) [UVE79914.1]
GH102 (1): M9379_21865 (MltA) [UVE80391.1]
GH103 (1): M9379_22390 (MltB) [UVE80482.1]
GH186 (2): M9379_08500 (MdoG) [UVE82409.1]; M9379_04735 (OpgD) [UVE81254.1]
GHnc (4): M9379_22605 [UVE80516.1]; M9379_18105 [UVE79766.1]; M9379_22910 [UVE82580.1]; M9379_08250 (YceG) [UVE81805.1]
GT2 (7): M9379_02020 [UVE80880.1]; M9379_01680 (ArnC) [UVE80824.1]; M9379_02965 [UVE81026.1]; M9379_12705 [UVE78882.1]; M9379_08495 (MdoH) [UVE81845.1]; M9379_02970 (RfbG) [UVE81027.1]; M9379_02845 (WcaA) [UVE81007.1]
GT4 (6): M9379_02895 (WcaI) [UVE81012.1]; M9379_23190 (CapU) [UVE82662.1]; M9379_17835 [UVE79717.1]; M9379_02855 (WcaC) [UVE81009.1]; M9379_02925 (WcaL) [UVE81018.1]; M9379_17860 [UVE79722.1]
GT5 (1): M9379_18935 (GlgA) [UVE79903.1]
GT8 (2): M9379_17845 (WaaO) [UVE79719.1]; M9379_17855 [UVE79721.1]
GT9 (3): M9379_17830 (RfaQ) [UVE79716.1]; M9379_17875 (RfaF) [UVE79725.1]; M9379_17870 (RfaC) [UVE79724.1]
GT19 (1): M9379_12985 (LpxB) [UVE78921.1]
GT26 (1): M9379_16810 (RffM) [UVE79551.1]
GT28 (1): M9379_13415 (MurG) [UVE78998.1]
GT30 (1): M9379_17820 (WaaA) [UVE79714.1]
GT35 (2): M9379_18995 (MalP) [UVE79913.1]; M9379_18940 (GlgP) [UVE79904.1]
GT51 (2): M9379_13150 (MrcB) [UVE78950.1]; M9379_19115 (MrcA) [UVE79936.1]
GT56 (1): M9379_16820 (RffT) [UVE79553.1]
GT83 (1): M9379_01665 (ArnT) [UVE80821.1]
GT119 (2): M9379_10830 (MrdB) [UVE82195.1]; M9379_13420 (FtsW) [UVE78999.1]
GT120 (1): M9379_16815 (WzyE) [UVE79552.1]
GT121 (1): M9379_17865 (RfaL) [UVE79723.1]
GT126 (1): M9379_02975 (WzY) [UVE81028.1]
CE8 (1): M9379_10645 [UVE82169.1]
CE9 (1): M9379_11020 (NagA) [UVE82223.1]
CE11 (1): M9379_13385 (LpxC) [UVE78992.1]
CBM34+GH13 (1): M9379_12325 (MalZ) [UVE78824.1]
CBM48+GH13 (2): M9379_18925 (GlgX) [UVE79901.1]; M9379_18920 (GlgB) [UVE79900.1]
CBM50 (4): M9379_22570 (KbP) [UVE80510.1]; M9379_04285 (MepM) [UVE81202.1]; M9379_21645 (ActS) [UVE80359.1]; M9379_22180 (NlpD) [UVE80450.1]

The entry described above is Shigella flexneri C.